Cell wall organisation > sporopollenin > biosynthesis > long-chain fatty acid hydroxylase
Asparagus officinalis, MapMan bin assignment (PLAZA 5.0)

Identifier: 21.8.1.8
Parent bin: Cell wall organisation > sporopollenin > biosynthesis

Genes assigned to this bin (1):
- evm.TU.AsparagusV1_03.1675.V1.1
